Valine, leucine and isoleucine degradation - Francisella frigiditurris
KEGG pathway frc00280
Organism: Francisella frigiditurris (Prokaryotes > Bacteria > other Gammaproteobacteria > Francisella)
Derived from the reference map by orthology, which does not show that the pathway is active here.
Class: Metabolism > Amino acid metabolism

Reactions
* L-Leucine <=> 4-Methyl-2-oxopentanoate. L-Leucine + 2-Oxoglutarate <=> 4-Methyl-2-oxopentanoate + L-Glutamate (R01090, EC 2.6.1.42). Catalysed by branched-chain amino acid aminotransferase: ilvE (KX01_957).
* Enzyme N6-(dihydrolipoyl)lysine => Enzyme N6-(lipoyl)lysine. Enzyme N6-(dihydrolipoyl)lysine + NAD+ <=> Enzyme N6-(lipoyl)lysine + NADH + H+ (R07618, EC 1.8.1.4). Catalysed by dihydrolipoyl dehydrogenase: lpdA (KX01_779).
* 2-Methylacetoacetyl-CoA => Propanoyl-CoA + Acetyl-CoA. Propanoyl-CoA + Acetyl-CoA <=> CoA + 2-Methylacetoacetyl-CoA (R00927, EC 2.3.1.16). Catalysed by acetyl-CoA acyltransferase: KX01_1773.
* Acetyl-CoA <=> Acetoacetyl-CoA. 2 Acetyl-CoA <=> CoA + Acetoacetyl-CoA (R00238, EC 2.3.1.16). Catalysed by acetyl-CoA acyltransferase: KX01_1773.
* L-Valine <=> 3-Methyl-2-oxobutanoic acid. L-Valine + 2-Oxoglutarate <=> 3-Methyl-2-oxobutanoic acid + L-Glutamate (R01214, EC 2.6.1.42). Catalysed by branched-chain amino acid aminotransferase: ilvE.
* L-Isoleucine <=> (S)-3-Methyl-2-oxopentanoic acid. L-Isoleucine + 2-Oxoglutarate <=> (S)-3-Methyl-2-oxopentanoic acid + L-Glutamate (R02199, EC 2.6.1.42). Catalysed by branched-chain amino acid aminotransferase: ilvE.
